Organism: Kosmotoga olearia TBF 19.5.1. Proteins placed by automatic annotation (unreviewed entries).

Member: glycerol-3-phosphate dehydrogenase [NAD(P)(+)] (EC 1.1.1.94); glycerol-3-phosphate dehydrogenase (NAD(+)) (EC 1.1.1.8). Genes: gpsA (Kole_0002, C5CH92)
  sn-glycerol 3-phosphate + NAD(+) = dihydroxyacetone phosphate + NADH + H(+) [RHEA:11092]
  sn-glycerol 3-phosphate + NADP(+) = dihydroxyacetone phosphate + NADPH + H(+) [RHEA:11096]

Pathway: glycerophospholipid metabolism (membrane lipid metabolism) in Kosmotoga olearia TBF 19.5.1.
